# Cell wall organisation > hemicellulose > xylan > biosynthesis > glucuronosyltransferase activities > glucuronoxylan glucuronosyltransferase (IRX7)

Organism: Beta vulgaris subsp. vulgaris
Source: MapMan bin assignment (MapMan store resource 534)

Genes assigned to this bin (1):
- bv9_205710_mgjh

Identifier: 21.2.2.1.2.2
Parent bin: Cell wall organisation > hemicellulose > xylan > biosynthesis > glucuronosyltransferase activities
